Heme O biosynthesis in Solimonas aquatica

Class: Porphyrin-containing compound metabolism. Proteins placed by automatic annotation (unreviewed entries).

Sub-pathway: heme O from protoheme
Step 1 of 1: heme o synthase (EC 2.5.1.141). Genes: cyoE (SAMN04488038_102192, A0A1H9BR90)
  heme b + (2E,6E)-farnesyl diphosphate + H2O = Fe(II)-heme o + diphosphate [RHEA:28070]
